One subsystem of HOMOLOGY (hanpo-GEM), a genome-scale metabolic model of Ogataea polymorpha: 504 reactions and 24 genes (part 2 of 5).

- dihydroxyacetone phosphate + palmitoyl-CoA -> CoA + acylglycerone phosphate (16:0) in the lipid particle. dihydroxyacetone phosphate acyltransferase (16:0), lipid particle (EC 2.3.1.15, 2.3.1.42), encoded by Hanpo2_16530. Included by getModelFromHomology
- dihydroxyacetone phosphate + palmitoleoyl-CoA(4-) -> CoA + acylglycerone phosphate (16:1) in the lipid particle. dihydroxyacetone phosphate acyltransferase (16:1), lipid particle (EC 2.3.1.15, 2.3.1.42), encoded by Hanpo2_16530. Included by getModelFromHomology
- dihydroxyacetone phosphate + stearoyl-CoA -> CoA + acylglycerone phosphate (18:0) in the lipid particle. dihydroxyacetone phosphate acyltransferase (18:0), lipid particle (EC 2.3.1.15, 2.3.1.42), encoded by Hanpo2_16530. Included by getModelFromHomology
- dihydroxyacetone phosphate + oleoyl-CoA -> CoA + acylglycerone phosphate (18:1) in the lipid particle. dihydroxyacetone phosphate acyltransferase (18:1), lipid particle (EC 2.3.1.15, 2.3.1.42), encoded by Hanpo2_16530. Included by getModelFromHomology
- phosphatidate (1-16:0, 2-16:1) + CTP + H+ <-> diphosphate + CDP-diacylglycerol (1-16:0, 2-16:1) in the mitochondrial membrane. CDP-diacylglycerol synthase (1-16:0, 2-16:1), mitochondrial membrane (EC 2.7.7.41), encoded by Hanpo2_80848. Included by getModelFromHomology
- CDP-diacylglycerol (1-16:0, 2-16:1) + glycerol 3-phosphate -> H+ + CMP + 3-(3-sn-phosphatidyl)-sn-glycerol 1-phosphate (1-16:0, 2-16:1) in the mitochondrial membrane. phosphatidylglycerolphosphate synthase (1-16:0, 2-16:1), mitochondrial membrane (EC 2.7.8.5), encoded by Hanpo2_49985. Included by getModelFromHomology
- CTP + H+ + phosphatidate (1-16:1, 2-16:1) <-> diphosphate + CDP-diacylglycerol (1-16:1, 2-16:1) in the mitochondrial membrane. CDP-diacylglycerol synthase (1-16:1, 2-16:1), mitochondrial membrane (EC 2.7.7.41), encoded by Hanpo2_80848. Included by getModelFromHomology
- CDP-diacylglycerol (1-16:1, 2-16:1) + glycerol 3-phosphate -> H+ + CMP + 3-(3-sn-phosphatidyl)-sn-glycerol 1-phosphate (1-16:1, 2-16:1) in the mitochondrial membrane. phosphatidylglycerolphosphate synthase (1-16:1, 2-16:1), mitochondrial membrane (EC 2.7.8.5), encoded by Hanpo2_49985. Included by getModelFromHomology
- CTP + H+ + phosphatidate (1-18:0, 2-16:1) <-> diphosphate + CDP-diacylglycerol (1-18:0, 2-16:1) in the mitochondrial membrane. CDP-diacylglycerol synthase (1-18:0, 2-16:1), mitochondrial membrane (EC 2.7.7.41), encoded by Hanpo2_80848. Included by getModelFromHomology
- CDP-diacylglycerol (1-18:0, 2-16:1) + glycerol 3-phosphate -> H+ + CMP + 3-(3-sn-phosphatidyl)-sn-glycerol 1-phosphate (1-18:0, 2-16:1) in the mitochondrial membrane. phosphatidylglycerolphosphate synthase (1-18:0, 2-16:1), mitochondrial membrane (EC 2.7.8.5), encoded by Hanpo2_49985. Included by getModelFromHomology
- CTP + H+ + phosphatidate (1-18:1, 2-16:1) <-> diphosphate + CDP-diacylglycerol (1-18:1, 2-16:1) in the mitochondrial membrane. CDP-diacylglycerol synthase (1-18:1, 2-16:1), mitochondrial membrane (EC 2.7.7.41), encoded by Hanpo2_80848. Included by getModelFromHomology
- CDP-diacylglycerol (1-18:1, 2-16:1) + glycerol 3-phosphate -> H+ + CMP + 3-(3-sn-phosphatidyl)-sn-glycerol 1-phosphate (1-18:1, 2-16:1) in the mitochondrial membrane. phosphatidylglycerolphosphate synthase (1-18:1, 2-16:1), mitochondrial membrane (EC 2.7.8.5), encoded by Hanpo2_49985. Included by getModelFromHomology
- CTP + H+ + phosphatidate (1-16:0, 2-18:1) <-> diphosphate + CDP-diacylglycerol (1-16:0, 2-18:1) in the mitochondrial membrane. CDP-diacylglycerol synthase (1-16:0, 2-18:1), mitochondrial membrane (EC 2.7.7.41), encoded by Hanpo2_80848. Included by getModelFromHomology
- CDP-diacylglycerol (1-16:0, 2-18:1) + glycerol 3-phosphate -> H+ + CMP + 3-(3-sn-phosphatidyl)-sn-glycerol 1-phosphate (1-16:0, 2-18:1) in the mitochondrial membrane. phosphatidylglycerolphosphate synthase (1-16:0, 2-18:1), mitochondrial membrane (EC 2.7.8.5), encoded by Hanpo2_49985. Included by getModelFromHomology
- CTP + H+ + phosphatidate (1-16:1, 2-18:1) <-> diphosphate + CDP-diacylglycerol (1-16:1, 2-18:1) in the mitochondrial membrane. CDP-diacylglycerol synthase (1-16:1, 2-18:1), mitochondrial membrane (EC 2.7.7.41), encoded by Hanpo2_80848. Included by getModelFromHomology
- CDP-diacylglycerol (1-16:1, 2-18:1) + glycerol 3-phosphate -> H+ + CMP + 3-(3-sn-phosphatidyl)-sn-glycerol 1-phosphate (1-16:1, 2-18:1) in the mitochondrial membrane. phosphatidylglycerolphosphate synthase (1-16:1, 2-18:1), mitochondrial membrane (EC 2.7.8.5), encoded by Hanpo2_49985. Included by getModelFromHomology
- H+ + phosphatidyl-L-serine (1-16:0, 2-16:1) -> CO2 + phosphatidylethanolamine (1-16:0, 2-16:1) in the mitochondrial membrane. PS decarboxylase (1-16:0, 2-16:1), mitochondrial membrane (EC 4.1.1.65), encoded by Hanpo2_15833 or Hanpo2_80959. Included by getModelFromHomology
- H+ + phosphatidyl-L-serine (1-16:1, 2-16:1) -> CO2 + phosphatidylethanolamine (1-16:1, 2-16:1) in the mitochondrial membrane. PS decarboxylase (1-16:1, 2-16:1), mitochondrial membrane (EC 4.1.1.65), encoded by Hanpo2_15833 or Hanpo2_80959. Included by getModelFromHomology
- H+ + phosphatidyl-L-serine (1-18:0, 2-16:1) -> CO2 + phosphatidylethanolamine (1-18:0, 2-16:1) in the mitochondrial membrane. PS decarboxylase (1-18:0, 2-16:1), mitochondrial membrane (EC 4.1.1.65), encoded by Hanpo2_15833 or Hanpo2_80959. Included by getModelFromHomology
- H+ + phosphatidyl-L-serine (1-18:1, 2-16:1) -> CO2 + phosphatidylethanolamine (1-18:1, 2-16:1) in the mitochondrial membrane. PS decarboxylase (1-18:1, 2-16:1), mitochondrial membrane (EC 4.1.1.65), encoded by Hanpo2_15833 or Hanpo2_80959. Included by getModelFromHomology
- H+ + phosphatidyl-L-serine (1-16:0, 2-18:1) -> CO2 + phosphatidylethanolamine (1-16:0, 2-18:1) in the mitochondrial membrane. PS decarboxylase (1-16:0, 2-18:1), mitochondrial membrane (EC 4.1.1.65), encoded by Hanpo2_15833 or Hanpo2_80959. Included by getModelFromHomology
- H+ + phosphatidyl-L-serine (1-16:1, 2-18:1) -> CO2 + phosphatidylethanolamine (1-16:1, 2-18:1) in the mitochondrial membrane. PS decarboxylase (1-16:1, 2-18:1), mitochondrial membrane (EC 4.1.1.65), encoded by Hanpo2_15833 or Hanpo2_80959. Included by getModelFromHomology
- H+ + phosphatidyl-L-serine (1-18:0, 2-18:1) -> CO2 + phosphatidylethanolamine (1-18:0, 2-18:1) in the mitochondrial membrane. PS decarboxylase (1-18:0, 2-18:1), mitochondrial membrane (EC 4.1.1.65), encoded by Hanpo2_15833 or Hanpo2_80959. Included by getModelFromHomology
- H+ + phosphatidyl-L-serine (1-18:1, 2-18:1) -> CO2 + phosphatidylethanolamine (1-18:1, 2-18:1) in the mitochondrial membrane. PS decarboxylase (1-18:1, 2-18:1), mitochondrial membrane (EC 4.1.1.65), encoded by Hanpo2_15833 or Hanpo2_80959. Included by getModelFromHomology
- H2O + cardiolipin (1-16:0, 2-16:1, 3-16:0, 4-16:1) -> H+ + monolysocardiolipin (2-16:1, 3-16:0, 4-16:1) + palmitate in the mitochondrial membrane. CL (1-16:0, 2-16:1, 3-16:0, 4-16:1) phospholipase (1-position), mitochondrial membrane (EC 3.5.1.-), encoded by Hanpo2_44972. Included by getModelFromHomology
- monolysocardiolipin (2-16:1, 3-16:0, 4-16:1) + phosphatidylcholine (1-16:0, 2-16:1) <-> cardiolipin (1-16:1, 2-16:1, 3-16:0, 4-16:1) + 1-acylglycerophosphocholine (16:0) in the mitochondrial membrane. MLCL (2-16:1, 3-16:0, 4-16:1):PC (1-16:0, 2-16:1) acyltransferase, mitochondrial membrane (EC 2.3.1.23), encoded by Hanpo2_17521. Included by getModelFromHomology
- H2O + cardiolipin (1-16:1, 2-16:1, 3-16:0, 4-16:1) -> H+ + palmitate + monolysocardiolipin (1-16:1, 2-16:1, 4-16:1) in the mitochondrial membrane. CL (1-16:1, 2-16:1, 3-16:0, 4-16:1) phospholipase (3-position), mitochondrial membrane (EC 3.5.1.-), encoded by Hanpo2_44972. Included by getModelFromHomology
- monolysocardiolipin (1-16:1, 2-16:1, 4-16:1) + phosphatidylcholine (1-16:0, 2-16:1) <-> cardiolipin (1-16:1, 2-16:1, 3-16:1, 4-16:1) + 1-acylglycerophosphocholine (16:0) in the mitochondrial membrane. MLCL (1-16:1, 2-16:1, 4-16:1):PC (1-16:0, 2-16:1) acyltransferase, mitochondrial membrane (EC 2.3.1.23), encoded by Hanpo2_17521. Included by getModelFromHomology
- monolysocardiolipin (2-16:1, 3-16:1, 4-16:1) + phosphatidylcholine (1-16:0, 2-16:1) <-> cardiolipin (1-16:1, 2-16:1, 3-16:1, 4-16:1) + 1-acylglycerophosphocholine (16:0) in the mitochondrial membrane. MLCL (2-16:1, 3-16:1, 4-16:1):PC (1-16:0, 2-16:1) acyltransferase, mitochondrial membrane (EC 2.3.1.23), encoded by Hanpo2_17521. Included by getModelFromHomology
- monolysocardiolipin (2-16:1, 3-16:1, 4-16:1) + phosphatidylcholine (1-16:1, 2-16:1) <-> cardiolipin (1-16:1, 2-16:1, 3-16:1, 4-16:1) + 1-acylglycerophosphocholine (16:1) in the mitochondrial membrane. MLCL (2-16:1, 3-16:1, 4-16:1):PC (1-16:1, 2-16:1) acyltransferase, mitochondrial membrane (EC 2.3.1.23), encoded by Hanpo2_17521. Included by getModelFromHomology
- monolysocardiolipin (2-16:1, 3-16:1, 4-16:1) + phosphatidylcholine (1-18:0, 2-16:1) <-> cardiolipin (1-16:1, 2-16:1, 3-16:1, 4-16:1) + 1-acylglycerophosphocholine (18:0) in the mitochondrial membrane. MLCL (2-16:1, 3-16:1, 4-16:1):PC (1-18:0, 2-16:1) acyltransferase, mitochondrial membrane (EC 2.3.1.23), encoded by Hanpo2_17521. Included by getModelFromHomology
- monolysocardiolipin (2-16:1, 3-16:1, 4-16:1) + phosphatidylcholine (1-18:1, 2-16:1) <-> cardiolipin (1-16:1, 2-16:1, 3-16:1, 4-16:1) + 1-acylglycerophosphocholine (18:1) in the mitochondrial membrane. MLCL (2-16:1, 3-16:1, 4-16:1):PC (1-18:1, 2-16:1) acyltransferase, mitochondrial membrane (EC 2.3.1.23), encoded by Hanpo2_17521. Included by getModelFromHomology
- monolysocardiolipin (1-16:1, 2-16:1, 4-16:1) + phosphatidylcholine (1-16:1, 2-16:1) <-> cardiolipin (1-16:1, 2-16:1, 3-16:1, 4-16:1) + 1-acylglycerophosphocholine (16:1) in the mitochondrial membrane. MLCL (1-16:1, 2-16:1, 4-16:1):PC (1-16:1, 2-16:1) acyltransferase, mitochondrial membrane (EC 2.3.1.23), encoded by Hanpo2_17521. Included by getModelFromHomology
- monolysocardiolipin (1-16:1, 2-16:1, 4-16:1) + phosphatidylcholine (1-18:0, 2-16:1) <-> cardiolipin (1-16:1, 2-16:1, 3-16:1, 4-16:1) + 1-acylglycerophosphocholine (18:0) in the mitochondrial membrane. MLCL (1-16:1, 2-16:1, 4-16:1):PC (1-18:0, 2-16:1) acyltransferase, mitochondrial membrane (EC 2.3.1.23), encoded by Hanpo2_17521. Included by getModelFromHomology
- monolysocardiolipin (1-16:1, 2-16:1, 4-16:1) + phosphatidylcholine (1-18:1, 2-16:1) <-> cardiolipin (1-16:1, 2-16:1, 3-16:1, 4-16:1) + 1-acylglycerophosphocholine (18:1) in the mitochondrial membrane. MLCL (1-16:1, 2-16:1, 4-16:1):PC (1-18:1, 2-16:1) acyltransferase, mitochondrial membrane (EC 2.3.1.23), encoded by Hanpo2_17521. Included by getModelFromHomology
- monolysocardiolipin (2-16:1, 3-16:0, 4-16:1) + phosphatidylcholine (1-18:1, 2-16:1) <-> cardiolipin (1-16:1, 2-16:1, 3-16:0, 4-16:1) + 1-acylglycerophosphocholine (18:1) in the mitochondrial membrane. MLCL (2-16:1, 3-16:0, 4-16:1):PC (1-18:1, 2-16:1) acyltransferase, mitochondrial membrane (EC 2.3.1.23), encoded by Hanpo2_17521. Included by getModelFromHomology
- monolysocardiolipin (2-16:1, 3-16:0, 4-16:1) + phosphatidylcholine (1-16:1, 2-16:1) <-> cardiolipin (1-16:1, 2-16:1, 3-16:0, 4-16:1) + 1-acylglycerophosphocholine (16:1) in the mitochondrial membrane. MLCL (2-16:1, 3-16:0, 4-16:1):PC (1-16:1, 2-16:1) acyltransferase, mitochondrial membrane (EC 2.3.1.23), encoded by Hanpo2_17521. Included by getModelFromHomology
- monolysocardiolipin (2-16:1, 3-16:0, 4-16:1) + phosphatidylcholine (1-18:0, 2-16:1) <-> cardiolipin (1-16:1, 2-16:1, 3-16:0, 4-16:1) + 1-acylglycerophosphocholine (18:0) in the mitochondrial membrane. MLCL (2-16:1, 3-16:0, 4-16:1):PC (1-18:0, 2-16:1) acyltransferase, mitochondrial membrane (EC 2.3.1.23), encoded by Hanpo2_17521. Included by getModelFromHomology
- monolysocardiolipin (2-16:1, 3-16:0, 4-16:1) + phosphatidylcholine (1-18:0, 2-18:1) <-> cardiolipin (1-18:1, 2-16:1, 3-16:0, 4-16:1) + 1-acylglycerophosphocholine (18:0) in the mitochondrial membrane. MLCL (2-16:1, 3-16:0, 4-16:1):PC (1-18:0, 2-18:1) acyltransferase, mitochondrial membrane (EC 2.3.1.23), encoded by Hanpo2_17521. Included by getModelFromHomology
- H2O + cardiolipin (1-18:1, 2-16:1, 3-16:0, 4-16:1) -> H+ + palmitate + monolysocardiolipin (1-18:1, 2-16:1, 4-16:1) in the mitochondrial membrane. CL (1-18:1, 2-16:1, 3-16:0, 4-16:1) phospholipase (3-position), mitochondrial membrane (EC 3.5.1.-), encoded by Hanpo2_44972. Included by getModelFromHomology
- monolysocardiolipin (1-18:1, 2-16:1, 4-16:1) + phosphatidylcholine (1-16:0, 2-16:1) <-> cardiolipin (1-18:1, 2-16:1, 3-16:1, 4-16:1) + 1-acylglycerophosphocholine (16:0) in the mitochondrial membrane. MLCL (1-18:1, 2-16:1, 4-16:1):PC (1-16:0, 2-16:1) acyltransferase, mitochondrial membrane (EC 2.3.1.23), encoded by Hanpo2_17521. Included by getModelFromHomology
- monolysocardiolipin (2-16:1, 3-16:1, 4-16:1) + phosphatidylcholine (1-16:0, 2-18:1) <-> cardiolipin (1-18:1, 2-16:1, 3-16:1, 4-16:1) + 1-acylglycerophosphocholine (16:0) in the mitochondrial membrane. MLCL (2-16:1, 3-16:1, 4-16:1):PC (1-16:0, 2-18:1) acyltransferase, mitochondrial membrane (EC 2.3.1.23), encoded by Hanpo2_17521. Included by getModelFromHomology
- monolysocardiolipin (2-16:1, 3-16:1, 4-16:1) + phosphatidylcholine (1-16:1, 2-18:1) <-> cardiolipin (1-18:1, 2-16:1, 3-16:1, 4-16:1) + 1-acylglycerophosphocholine (16:1) in the mitochondrial membrane. MLCL (2-16:1, 3-16:1, 4-16:1):PC (1-16:1, 2-18:1) acyltransferase, mitochondrial membrane (EC 2.3.1.23), encoded by Hanpo2_17521. Included by getModelFromHomology
- monolysocardiolipin (2-16:1, 3-16:1, 4-16:1) + phosphatidylcholine (1-18:0, 2-18:1) <-> cardiolipin (1-18:1, 2-16:1, 3-16:1, 4-16:1) + 1-acylglycerophosphocholine (18:0) in the mitochondrial membrane. MLCL (2-16:1, 3-16:1, 4-16:1):PC (1-18:0, 2-18:1) acyltransferase, mitochondrial membrane (EC 2.3.1.23), encoded by Hanpo2_17521. Included by getModelFromHomology
- monolysocardiolipin (2-16:1, 3-16:1, 4-16:1) + phosphatidylcholine (1-18:1, 2-18:1) <-> cardiolipin (1-18:1, 2-16:1, 3-16:1, 4-16:1) + 1-acylglycerophosphocholine (18:1) in the mitochondrial membrane. MLCL (2-16:1, 3-16:1, 4-16:1):PC (1-18:1, 2-18:1) acyltransferase, mitochondrial membrane (EC 2.3.1.23), encoded by Hanpo2_17521. Included by getModelFromHomology
- monolysocardiolipin (1-18:1, 2-16:1, 4-16:1) + phosphatidylcholine (1-16:1, 2-16:1) <-> cardiolipin (1-18:1, 2-16:1, 3-16:1, 4-16:1) + 1-acylglycerophosphocholine (16:1) in the mitochondrial membrane. MLCL (1-18:1, 2-16:1, 4-16:1):PC (1-16:1, 2-16:1) acyltransferase, mitochondrial membrane (EC 2.3.1.23), encoded by Hanpo2_17521. Included by getModelFromHomology
- monolysocardiolipin (1-18:1, 2-16:1, 4-16:1) + phosphatidylcholine (1-18:0, 2-16:1) <-> cardiolipin (1-18:1, 2-16:1, 3-16:1, 4-16:1) + 1-acylglycerophosphocholine (18:0) in the mitochondrial membrane. MLCL (1-18:1, 2-16:1, 4-16:1):PC (1-18:0, 2-16:1) acyltransferase, mitochondrial membrane (EC 2.3.1.23), encoded by Hanpo2_17521. Included by getModelFromHomology
- monolysocardiolipin (1-18:1, 2-16:1, 4-16:1) + phosphatidylcholine (1-18:1, 2-16:1) <-> cardiolipin (1-18:1, 2-16:1, 3-16:1, 4-16:1) + 1-acylglycerophosphocholine (18:1) in the mitochondrial membrane. MLCL (1-18:1, 2-16:1, 4-16:1):PC (1-18:1, 2-16:1) acyltransferase, mitochondrial membrane (EC 2.3.1.23), encoded by Hanpo2_17521. Included by getModelFromHomology
- monolysocardiolipin (2-16:1, 3-16:0, 4-16:1) + phosphatidylcholine (1-18:1, 2-18:1) <-> cardiolipin (1-18:1, 2-16:1, 3-16:0, 4-16:1) + 1-acylglycerophosphocholine (18:1) in the mitochondrial membrane. MLCL (2-16:1, 3-16:0, 4-16:1):PC (1-18:1, 2-18:1) acyltransferase, mitochondrial membrane (EC 2.3.1.23), encoded by Hanpo2_17521. Included by getModelFromHomology
- monolysocardiolipin (2-16:1, 3-16:0, 4-16:1) + phosphatidylcholine (1-16:0, 2-18:1) <-> cardiolipin (1-18:1, 2-16:1, 3-16:0, 4-16:1) + 1-acylglycerophosphocholine (16:0) in the mitochondrial membrane. MLCL (2-16:1, 3-16:0, 4-16:1):PC (1-16:0, 2-18:1) acyltransferase, mitochondrial membrane (EC 2.3.1.23), encoded by Hanpo2_17521. Included by getModelFromHomology
- monolysocardiolipin (2-16:1, 3-16:0, 4-16:1) + phosphatidylcholine (1-16:1, 2-18:1) <-> cardiolipin (1-18:1, 2-16:1, 3-16:0, 4-16:1) + 1-acylglycerophosphocholine (16:1) in the mitochondrial membrane. MLCL (2-16:1, 3-16:0, 4-16:1):PC (1-16:1, 2-18:1) acyltransferase, mitochondrial membrane (EC 2.3.1.23), encoded by Hanpo2_17521. Included by getModelFromHomology
- monolysocardiolipin (2-16:1, 3-18:0, 4-16:1) + phosphatidylcholine (1-16:1, 2-16:1) <-> cardiolipin (1-16:1, 2-16:1, 3-18:0, 4-16:1) + 1-acylglycerophosphocholine (16:1) in the mitochondrial membrane. MLCL (2-16:1, 3-18:0, 4-16:1):PC (1-16:1, 2-16:1) acyltransferase, mitochondrial membrane (EC 2.3.1.23), encoded by Hanpo2_17521. Included by getModelFromHomology
- H2O + cardiolipin (1-16:1, 2-16:1, 3-18:0, 4-16:1) -> H+ + stearate + monolysocardiolipin (1-16:1, 2-16:1, 4-16:1) in the mitochondrial membrane. CL (1-16:1, 2-16:1, 3-18:0, 4-16:1) phospholipase (3-position), mitochondrial membrane (EC 3.5.1.-), encoded by Hanpo2_44972. Included by getModelFromHomology
- monolysocardiolipin (1-16:1, 2-16:1, 4-16:1) + phosphatidylcholine (1-16:0, 2-18:1) <-> cardiolipin (1-16:1, 2-16:1, 3-18:1, 4-16:1) + 1-acylglycerophosphocholine (16:0) in the mitochondrial membrane. MLCL (1-16:1, 2-16:1, 4-16:1):PC (1-16:0, 2-18:1) acyltransferase, mitochondrial membrane (EC 2.3.1.23), encoded by Hanpo2_17521. Included by getModelFromHomology
- monolysocardiolipin (2-16:1, 3-18:1, 4-16:1) + phosphatidylcholine (1-16:0, 2-16:1) <-> cardiolipin (1-16:1, 2-16:1, 3-18:1, 4-16:1) + 1-acylglycerophosphocholine (16:0) in the mitochondrial membrane. MLCL (2-16:1, 3-18:1, 4-16:1):PC (1-16:0, 2-16:1) acyltransferase, mitochondrial membrane (EC 2.3.1.23), encoded by Hanpo2_17521. Included by getModelFromHomology
- monolysocardiolipin (2-16:1, 3-18:1, 4-16:1) + phosphatidylcholine (1-16:1, 2-16:1) <-> cardiolipin (1-16:1, 2-16:1, 3-18:1, 4-16:1) + 1-acylglycerophosphocholine (16:1) in the mitochondrial membrane. MLCL (2-16:1, 3-18:1, 4-16:1):PC (1-16:1, 2-16:1) acyltransferase, mitochondrial membrane (EC 2.3.1.23), encoded by Hanpo2_17521. Included by getModelFromHomology
- monolysocardiolipin (2-16:1, 3-18:1, 4-16:1) + phosphatidylcholine (1-18:0, 2-16:1) <-> cardiolipin (1-16:1, 2-16:1, 3-18:1, 4-16:1) + 1-acylglycerophosphocholine (18:0) in the mitochondrial membrane. MLCL (2-16:1, 3-18:1, 4-16:1):PC (1-18:0, 2-16:1) acyltransferase, mitochondrial membrane (EC 2.3.1.23), encoded by Hanpo2_17521. Included by getModelFromHomology
- monolysocardiolipin (2-16:1, 3-18:1, 4-16:1) + phosphatidylcholine (1-18:1, 2-16:1) <-> cardiolipin (1-16:1, 2-16:1, 3-18:1, 4-16:1) + 1-acylglycerophosphocholine (18:1) in the mitochondrial membrane. MLCL (2-16:1, 3-18:1, 4-16:1):PC (1-18:1, 2-16:1) acyltransferase, mitochondrial membrane (EC 2.3.1.23), encoded by Hanpo2_17521. Included by getModelFromHomology
- monolysocardiolipin (1-16:1, 2-16:1, 4-16:1) + phosphatidylcholine (1-16:1, 2-18:1) <-> cardiolipin (1-16:1, 2-16:1, 3-18:1, 4-16:1) + 1-acylglycerophosphocholine (16:1) in the mitochondrial membrane. MLCL (1-16:1, 2-16:1, 4-16:1):PC (1-16:1, 2-18:1) acyltransferase, mitochondrial membrane (EC 2.3.1.23), encoded by Hanpo2_17521. Included by getModelFromHomology
- monolysocardiolipin (1-16:1, 2-16:1, 4-16:1) + phosphatidylcholine (1-18:0, 2-18:1) <-> cardiolipin (1-16:1, 2-16:1, 3-18:1, 4-16:1) + 1-acylglycerophosphocholine (18:0) in the mitochondrial membrane. MLCL (1-16:1, 2-16:1, 4-16:1):PC (1-18:0, 2-18:1) acyltransferase, mitochondrial membrane (EC 2.3.1.23), encoded by Hanpo2_17521. Included by getModelFromHomology
- monolysocardiolipin (1-16:1, 2-16:1, 4-16:1) + phosphatidylcholine (1-18:1, 2-18:1) <-> cardiolipin (1-16:1, 2-16:1, 3-18:1, 4-16:1) + 1-acylglycerophosphocholine (18:1) in the mitochondrial membrane. MLCL (1-16:1, 2-16:1, 4-16:1):PC (1-18:1, 2-18:1) acyltransferase, mitochondrial membrane (EC 2.3.1.23), encoded by Hanpo2_17521. Included by getModelFromHomology
- monolysocardiolipin (2-16:1, 3-18:0, 4-16:1) + phosphatidylcholine (1-18:1, 2-16:1) <-> cardiolipin (1-16:1, 2-16:1, 3-18:0, 4-16:1) + 1-acylglycerophosphocholine (18:1) in the mitochondrial membrane. MLCL (2-16:1, 3-18:0, 4-16:1):PC (1-18:1, 2-16:1) acyltransferase, mitochondrial membrane (EC 2.3.1.23), encoded by Hanpo2_17521. Included by getModelFromHomology
- monolysocardiolipin (2-16:1, 3-18:0, 4-16:1) + phosphatidylcholine (1-16:0, 2-16:1) <-> cardiolipin (1-16:1, 2-16:1, 3-18:0, 4-16:1) + 1-acylglycerophosphocholine (16:0) in the mitochondrial membrane. MLCL (2-16:1, 3-18:0, 4-16:1):PC (1-16:0, 2-16:1) acyltransferase, mitochondrial membrane (EC 2.3.1.23), encoded by Hanpo2_17521. Included by getModelFromHomology
- monolysocardiolipin (2-16:1, 3-18:0, 4-16:1) + phosphatidylcholine (1-18:0, 2-16:1) <-> cardiolipin (1-16:1, 2-16:1, 3-18:0, 4-16:1) + 1-acylglycerophosphocholine (18:0) in the mitochondrial membrane. MLCL (2-16:1, 3-18:0, 4-16:1):PC (1-18:0, 2-16:1) acyltransferase, mitochondrial membrane (EC 2.3.1.23), encoded by Hanpo2_17521. Included by getModelFromHomology
- monolysocardiolipin (2-16:1, 3-18:0, 4-16:1) + phosphatidylcholine (1-18:0, 2-18:1) <-> cardiolipin (1-18:1, 2-16:1, 3-18:0, 4-16:1) + 1-acylglycerophosphocholine (18:0) in the mitochondrial membrane. MLCL (2-16:1, 3-18:0, 4-16:1):PC (1-18:0, 2-18:1) acyltransferase, mitochondrial membrane (EC 2.3.1.23), encoded by Hanpo2_17521. Included by getModelFromHomology
- H2O + cardiolipin (1-18:1, 2-16:1, 3-18:0, 4-16:1) -> H+ + stearate + monolysocardiolipin (1-18:1, 2-16:1, 4-16:1) in the mitochondrial membrane. CL (1-18:1, 2-16:1, 3-18:0, 4-16:1) phospholipase (3-position), mitochondrial membrane (EC 3.5.1.-), encoded by Hanpo2_44972. Included by getModelFromHomology
- monolysocardiolipin (1-18:1, 2-16:1, 4-16:1) + phosphatidylcholine (1-16:0, 2-18:1) <-> cardiolipin (1-18:1, 2-16:1, 3-18:1, 4-16:1) + 1-acylglycerophosphocholine (16:0) in the mitochondrial membrane. MLCL (1-18:1, 2-16:1, 4-16:1):PC (1-16:0, 2-18:1) acyltransferase, mitochondrial membrane (EC 2.3.1.23), encoded by Hanpo2_17521. Included by getModelFromHomology
- monolysocardiolipin (2-16:1, 3-18:1, 4-16:1) + phosphatidylcholine (1-16:0, 2-18:1) <-> cardiolipin (1-18:1, 2-16:1, 3-18:1, 4-16:1) + 1-acylglycerophosphocholine (16:0) in the mitochondrial membrane. MLCL (2-16:1, 3-18:1, 4-16:1):PC (1-16:0, 2-18:1) acyltransferase, mitochondrial membrane (EC 2.3.1.23), encoded by Hanpo2_17521. Included by getModelFromHomology
- monolysocardiolipin (2-16:1, 3-18:1, 4-16:1) + phosphatidylcholine (1-16:1, 2-18:1) <-> cardiolipin (1-18:1, 2-16:1, 3-18:1, 4-16:1) + 1-acylglycerophosphocholine (16:1) in the mitochondrial membrane. MLCL (2-16:1, 3-18:1, 4-16:1):PC (1-16:1, 2-18:1) acyltransferase, mitochondrial membrane (EC 2.3.1.23), encoded by Hanpo2_17521. Included by getModelFromHomology
- monolysocardiolipin (2-16:1, 3-18:1, 4-16:1) + phosphatidylcholine (1-18:0, 2-18:1) <-> cardiolipin (1-18:1, 2-16:1, 3-18:1, 4-16:1) + 1-acylglycerophosphocholine (18:0) in the mitochondrial membrane. MLCL (2-16:1, 3-18:1, 4-16:1):PC (1-18:0, 2-18:1) acyltransferase, mitochondrial membrane (EC 2.3.1.23), encoded by Hanpo2_17521. Included by getModelFromHomology
- monolysocardiolipin (2-16:1, 3-18:1, 4-16:1) + phosphatidylcholine (1-18:1, 2-18:1) <-> cardiolipin (1-18:1, 2-16:1, 3-18:1, 4-16:1) + 1-acylglycerophosphocholine (18:1) in the mitochondrial membrane. MLCL (2-16:1, 3-18:1, 4-16:1):PC (1-18:1, 2-18:1) acyltransferase, mitochondrial membrane (EC 2.3.1.23), encoded by Hanpo2_17521. Included by getModelFromHomology
- monolysocardiolipin (1-18:1, 2-16:1, 4-16:1) + phosphatidylcholine (1-16:1, 2-18:1) <-> cardiolipin (1-18:1, 2-16:1, 3-18:1, 4-16:1) + 1-acylglycerophosphocholine (16:1) in the mitochondrial membrane. MLCL (1-18:1, 2-16:1, 4-16:1):PC (1-16:1, 2-18:1) acyltransferase, mitochondrial membrane (EC 2.3.1.23), encoded by Hanpo2_17521. Included by getModelFromHomology
- monolysocardiolipin (1-18:1, 2-16:1, 4-16:1) + phosphatidylcholine (1-18:0, 2-18:1) <-> cardiolipin (1-18:1, 2-16:1, 3-18:1, 4-16:1) + 1-acylglycerophosphocholine (18:0) in the mitochondrial membrane. MLCL (1-18:1, 2-16:1, 4-16:1):PC (1-18:0, 2-18:1) acyltransferase, mitochondrial membrane (EC 2.3.1.23), encoded by Hanpo2_17521. Included by getModelFromHomology
- monolysocardiolipin (1-18:1, 2-16:1, 4-16:1) + phosphatidylcholine (1-18:1, 2-18:1) <-> cardiolipin (1-18:1, 2-16:1, 3-18:1, 4-16:1) + 1-acylglycerophosphocholine (18:1) in the mitochondrial membrane. MLCL (1-18:1, 2-16:1, 4-16:1):PC (1-18:1, 2-18:1) acyltransferase, mitochondrial membrane (EC 2.3.1.23), encoded by Hanpo2_17521. Included by getModelFromHomology
- monolysocardiolipin (2-16:1, 3-18:0, 4-16:1) + phosphatidylcholine (1-18:1, 2-18:1) <-> cardiolipin (1-18:1, 2-16:1, 3-18:0, 4-16:1) + 1-acylglycerophosphocholine (18:1) in the mitochondrial membrane. MLCL (2-16:1, 3-18:0, 4-16:1):PC (1-18:1, 2-18:1) acyltransferase, mitochondrial membrane (EC 2.3.1.23), encoded by Hanpo2_17521. Included by getModelFromHomology
- monolysocardiolipin (2-16:1, 3-18:0, 4-16:1) + phosphatidylcholine (1-16:0, 2-18:1) <-> cardiolipin (1-18:1, 2-16:1, 3-18:0, 4-16:1) + 1-acylglycerophosphocholine (16:0) in the mitochondrial membrane. MLCL (2-16:1, 3-18:0, 4-16:1):PC (1-16:0, 2-18:1) acyltransferase, mitochondrial membrane (EC 2.3.1.23), encoded by Hanpo2_17521. Included by getModelFromHomology
- monolysocardiolipin (2-16:1, 3-18:0, 4-16:1) + phosphatidylcholine (1-16:1, 2-18:1) <-> cardiolipin (1-18:1, 2-16:1, 3-18:0, 4-16:1) + 1-acylglycerophosphocholine (16:1) in the mitochondrial membrane. MLCL (2-16:1, 3-18:0, 4-16:1):PC (1-16:1, 2-18:1) acyltransferase, mitochondrial membrane (EC 2.3.1.23), encoded by Hanpo2_17521. Included by getModelFromHomology
- monolysocardiolipin (2-16:1, 3-16:0, 4-18:1) + phosphatidylcholine (1-16:1, 2-16:1) <-> cardiolipin (1-16:1, 2-16:1, 3-16:0, 4-18:1) + 1-acylglycerophosphocholine (16:1) in the mitochondrial membrane. MLCL (2-16:1, 3-16:0, 4-18:1):PC (1-16:1, 2-16:1) acyltransferase, mitochondrial membrane (EC 2.3.1.23), encoded by Hanpo2_17521. Included by getModelFromHomology
- H2O + cardiolipin (1-16:1, 2-16:1, 3-16:0, 4-18:1) -> H+ + palmitate + monolysocardiolipin (1-16:1, 2-16:1, 4-18:1) in the mitochondrial membrane. CL (1-16:1, 2-16:1, 3-16:0, 4-18:1) phospholipase (3-position), mitochondrial membrane (EC 3.5.1.-), encoded by Hanpo2_44972. Included by getModelFromHomology
- monolysocardiolipin (1-16:1, 2-16:1, 4-18:1) + phosphatidylcholine (1-16:0, 2-16:1) <-> cardiolipin (1-16:1, 2-16:1, 3-16:1, 4-18:1) + 1-acylglycerophosphocholine (16:0) in the mitochondrial membrane. MLCL (1-16:1, 2-16:1, 4-18:1):PC (1-16:0, 2-16:1) acyltransferase, mitochondrial membrane (EC 2.3.1.23), encoded by Hanpo2_17521. Included by getModelFromHomology
- monolysocardiolipin (2-16:1, 3-16:1, 4-18:1) + phosphatidylcholine (1-16:0, 2-16:1) <-> cardiolipin (1-16:1, 2-16:1, 3-16:1, 4-18:1) + 1-acylglycerophosphocholine (16:0) in the mitochondrial membrane. MLCL (2-16:1, 3-16:1, 4-18:1):PC (1-16:0, 2-16:1) acyltransferase, mitochondrial membrane (EC 2.3.1.23), encoded by Hanpo2_17521. Included by getModelFromHomology
- monolysocardiolipin (2-16:1, 3-16:1, 4-18:1) + phosphatidylcholine (1-16:1, 2-16:1) <-> cardiolipin (1-16:1, 2-16:1, 3-16:1, 4-18:1) + 1-acylglycerophosphocholine (16:1) in the mitochondrial membrane. MLCL (2-16:1, 3-16:1, 4-18:1):PC (1-16:1, 2-16:1) acyltransferase, mitochondrial membrane (EC 2.3.1.23), encoded by Hanpo2_17521. Included by getModelFromHomology
- monolysocardiolipin (2-16:1, 3-16:1, 4-18:1) + phosphatidylcholine (1-18:0, 2-16:1) <-> cardiolipin (1-16:1, 2-16:1, 3-16:1, 4-18:1) + 1-acylglycerophosphocholine (18:0) in the mitochondrial membrane. MLCL (2-16:1, 3-16:1, 4-18:1):PC (1-18:0, 2-16:1) acyltransferase, mitochondrial membrane (EC 2.3.1.23), encoded by Hanpo2_17521. Included by getModelFromHomology
- monolysocardiolipin (2-16:1, 3-16:1, 4-18:1) + phosphatidylcholine (1-18:1, 2-16:1) <-> cardiolipin (1-16:1, 2-16:1, 3-16:1, 4-18:1) + 1-acylglycerophosphocholine (18:1) in the mitochondrial membrane. MLCL (2-16:1, 3-16:1, 4-18:1):PC (1-18:1, 2-16:1) acyltransferase, mitochondrial membrane (EC 2.3.1.23), encoded by Hanpo2_17521. Included by getModelFromHomology
- monolysocardiolipin (1-16:1, 2-16:1, 4-18:1) + phosphatidylcholine (1-16:1, 2-16:1) <-> cardiolipin (1-16:1, 2-16:1, 3-16:1, 4-18:1) + 1-acylglycerophosphocholine (16:1) in the mitochondrial membrane. MLCL (1-16:1, 2-16:1, 4-18:1):PC (1-16:1, 2-16:1) acyltransferase, mitochondrial membrane (EC 2.3.1.23), encoded by Hanpo2_17521. Included by getModelFromHomology
- monolysocardiolipin (1-16:1, 2-16:1, 4-18:1) + phosphatidylcholine (1-18:0, 2-16:1) <-> cardiolipin (1-16:1, 2-16:1, 3-16:1, 4-18:1) + 1-acylglycerophosphocholine (18:0) in the mitochondrial membrane. MLCL (1-16:1, 2-16:1, 4-18:1):PC (1-18:0, 2-16:1) acyltransferase, mitochondrial membrane (EC 2.3.1.23), encoded by Hanpo2_17521. Included by getModelFromHomology
- monolysocardiolipin (1-16:1, 2-16:1, 4-18:1) + phosphatidylcholine (1-18:1, 2-16:1) <-> cardiolipin (1-16:1, 2-16:1, 3-16:1, 4-18:1) + 1-acylglycerophosphocholine (18:1) in the mitochondrial membrane. MLCL (1-16:1, 2-16:1, 4-18:1):PC (1-18:1, 2-16:1) acyltransferase, mitochondrial membrane (EC 2.3.1.23), encoded by Hanpo2_17521. Included by getModelFromHomology
- monolysocardiolipin (2-16:1, 3-16:0, 4-18:1) + phosphatidylcholine (1-18:1, 2-16:1) <-> cardiolipin (1-16:1, 2-16:1, 3-16:0, 4-18:1) + 1-acylglycerophosphocholine (18:1) in the mitochondrial membrane. MLCL (2-16:1, 3-16:0, 4-18:1):PC (1-18:1, 2-16:1) acyltransferase, mitochondrial membrane (EC 2.3.1.23), encoded by Hanpo2_17521. Included by getModelFromHomology
- monolysocardiolipin (2-16:1, 3-16:0, 4-18:1) + phosphatidylcholine (1-16:0, 2-16:1) <-> cardiolipin (1-16:1, 2-16:1, 3-16:0, 4-18:1) + 1-acylglycerophosphocholine (16:0) in the mitochondrial membrane. MLCL (2-16:1, 3-16:0, 4-18:1):PC (1-16:0, 2-16:1) acyltransferase, mitochondrial membrane (EC 2.3.1.23), encoded by Hanpo2_17521. Included by getModelFromHomology
- monolysocardiolipin (2-16:1, 3-16:0, 4-18:1) + phosphatidylcholine (1-18:0, 2-16:1) <-> cardiolipin (1-16:1, 2-16:1, 3-16:0, 4-18:1) + 1-acylglycerophosphocholine (18:0) in the mitochondrial membrane. MLCL (2-16:1, 3-16:0, 4-18:1):PC (1-18:0, 2-16:1) acyltransferase, mitochondrial membrane (EC 2.3.1.23), encoded by Hanpo2_17521. Included by getModelFromHomology
- monolysocardiolipin (2-16:1, 3-16:0, 4-18:1) + phosphatidylcholine (1-18:0, 2-18:1) <-> cardiolipin (1-18:1, 2-16:1, 3-16:0, 4-18:1) + 1-acylglycerophosphocholine (18:0) in the mitochondrial membrane. MLCL (2-16:1, 3-16:0, 4-18:1):PC (1-18:0, 2-18:1) acyltransferase, mitochondrial membrane (EC 2.3.1.23), encoded by Hanpo2_17521. Included by getModelFromHomology
- H2O + cardiolipin (1-18:1, 2-16:1, 3-16:0, 4-18:1) -> H+ + palmitate + monolysocardiolipin (1-18:1, 2-16:1, 4-18:1) in the mitochondrial membrane. CL (1-18:1, 2-16:1, 3-16:0, 4-18:1) phospholipase (3-position), mitochondrial membrane (EC 3.5.1.-), encoded by Hanpo2_44972. Included by getModelFromHomology

Subsystem: Glycerophospholipid metabolism